Gut microbiome atlas model msp_1062: Tryptophan metabolism
Organism: unclassified Oscillibacter (metagenomic species pangenome msp_1062)
5 reactions.
The model file names no subsystems; reactions are grouped by the subsystem or pathway that their identifiers have in BiGG, VMH, KEGG or MetaCyc, so a group may be only a fragment of its pathway.

1. L-Tryotophan indole-lyase (deaminating), EC 4.1.99.1
   H2O + L-Tryptophan → NH3 + Pyruvate + indol  (cytosol)

2. N-Formylanthranilate amidohydrolase, EC 3.5.1.9
   H2O + Formylanthranilate ⇌ Formate + H+ + Anthranilate  (cytosol)

3. N-Formyl-L-kynurenine amidohydrolase, EC 3.5.1.9
   H2O + N-Formylkynurenine ⇌ Formate + H+ + L-Kynurenine  (cytosol)

4. Aryl-formylamine amidohydrolase, EC 3.5.1.9
   H2O + 5-Hydroxy-N-formylkynurenine ⇌ Formate + H+ + 5-Hydroxykynurenine  (cytosol)

5. Indole-3-acetamide amidohydrolase, EC 3.5.1.4
   H2O + Indole-3-acetamide → NH3 + Indoleacetate  (cytosol)